Glycerol degradation via glycerol kinase pathway in Herbinix hemicellulosilytica

Class: Polyol metabolism. Proteins placed by automatic annotation (unreviewed entries).

Sub-pathway: sn-glycerol 3-phosphate from glycerol
Step 1 of 1: glycerol kinase (EC 2.7.1.30). Genes: glpK1 (HHT355_2564, A0A0H5SJQ9)
  glycerol + ATP = sn-glycerol 3-phosphate + ADP + H(+) [RHEA:21644]
